Organism: Pedobacter aquae. Proteins placed by automatic annotation (unreviewed entries).

Sub-pathway: AMP from ADP
Step 1 of 1: adenylate kinase (EC 2.7.4.3). Genes: adk (FYC62_09920, A0A5C0VIM5)
  AMP + ATP = 2 ADP [RHEA:12973]

Sub-pathway: AMP from adenine
Step 1 of 1: adenine phosphoribosyltransferase (EC 2.4.2.7). Genes: apt (FYC62_01385, A0A5C0VFU5)
  AMP + diphosphate = 5-phospho-alpha-D-ribose 1-diphosphate + adenine [RHEA:16609]

Pathway: AMP biosynthesis via salvage pathway (purine metabolism) in Pedobacter aquae.
